Organism: Beta vulgaris subsp. vulgaris
Source: MapMan bin assignment (MapMan store resource 534)

Genes assigned to this bin (2):
- bv4_084210_ngth
- bv5_108810_gpmp

MapMan bin: Protein biosynthesis > organelle machinery > translation termination > ribosome recycling factor (RRF)
Identifier: 17.6.5.3
Parent bin: Protein biosynthesis > organelle machinery > translation termination
